Organism: Paenibacillus dendrobii. Proteins placed by automatic annotation (unreviewed entries).

Sub-pathway: (S)-lactate from pyruvate
Step 1 of 1: L-lactate dehydrogenase (EC 1.1.1.27). Genes: ldh (GRF59_19645, A0A7X3LJS1)
  (S)-lactate + NAD(+) = pyruvate + NADH + H(+) [RHEA:23444]

Pathway: pyruvate fermentation to lactate (fermentation) in Paenibacillus dendrobii.
